One subsystem of AGORA2 Acidaminococcus massiliensis Marseille P2828, a genome-scale metabolic model of Acidaminococcus massiliensis Marseille P2828, version 2.01: 217 reactions.

reaction | equation | compartment | EC | gene rule | PMID
1,2-Diacyl-sn-glycerol (dioctadecanoyl, n-C18:0) diffusion extracellular to periplasm | 1,2-Diacyl-sn-glycerol (dioctadecanoyl, n-C18:0) [extracellular space] ⇌ 1,2-Diacyl-sn-glycerol (dioctadecanoyl, n-C18:0) [periplasm] | several | - | - | -
1,2 diacylglycerol transport (extracellular to cytoplasm, n-C18:0), periplasmatic | 1,2-Diacyl-sn-glycerol (dioctadecanoyl, n-C18:0) [periplasm] → 1,2-Diacyl-sn-glycerol (dioctadecanoyl, n-C18:0) [cytosol] | several | - | - | -
acetaldehyde diffusion extracellular to periplasm | Acetaldehyde [extracellular space] ⇌ Acetaldehyde [periplasm] | several | - | - | -
Acetaldehyde Reversible Transport, periplasmatic | Acetaldehyde [periplasm] ⇌ Acetaldehyde [cytosol] | several | - | - | -
N-acetyl-D-glucosamine diffusion extracellular to periplasm | N-acetyl-D-glucosamine [extracellular space] ⇌ N-acetyl-D-glucosamine [periplasm] | several | - | - | -
N-Acetyl-D-glucosamine transport via PEP:Pyr PTS, periplasmatic | N-acetyl-D-glucosamine [periplasm] + Phosphoenolpyruvate [cytosol] → N-acetyl-D-glucosamine 6-phosphate(2-) [cytosol] + Pyruvate [cytosol] | several | - | - | -
acetate diffusion extracellular to periplasm | Acetate [extracellular space] ⇌ Acetate [periplasm] | several | - | - | -
acetate transporter, periplasmatic | Acetate [periplasm] ⇌ Acetate [cytosol] | several | - | - | -
Adenosylcobalamin diffusion extracellular to periplasm | Adenosylcobalamin [extracellular space] ⇌ Adenosylcobalamin [periplasm] | several | - | - | -
Adenosylcobalamin transport via ABC system, periplasmatic | Adenosylcobalamin [periplasm] + ATP [cytosol] + H2O [cytosol] → Adenosylcobalamin [cytosol] + ADP [cytosol] + H+ [cytosol] + phosphate [cytosol] | several | - | - | -
2-Oxoglutarate diffusion extracellular to periplasm | 2-Oxoglutarate [extracellular space] ⇌ 2-Oxoglutarate [periplasm] | several | - | - | -
2-oxoglutarate reversible transport via symport, periplasmatic | 2-Oxoglutarate [periplasm] + H+ [periplasm] ⇌ 2-Oxoglutarate [cytosol] + H+ [cytosol] | several | - | - | -
D-alanyl-D-alanine (DalaDala) transport via ABC system, periplasmatic | D-Alanyl-D-alanine [periplasm] + ATP [cytosol] + H2O [cytosol] → ADP [cytosol] + D-Alanyl-D-alanine [cytosol] + H+ [cytosol] + phosphate [cytosol] | several | - | - | -
D-alanine diffusion extracellular to periplasm | D-alanine [extracellular space] ⇌ D-alanine [periplasm] | several | - | - | -
D-Alanine Transport via Proton Symport, periplasmatic | D-alanine [periplasm] + H+ [periplasm] ⇌ D-alanine [cytosol] + H+ [cytosol] | several | - | - | -
L-alanine diffusion extracellular to periplasm | L-alanine [extracellular space] ⇌ L-alanine [periplasm] | several | - | - | -
L-alanine transport in via proton symport, periplasmatic | L-alanine [periplasm] + H+ [periplasm] → L-alanine [cytosol] + H+ [cytosol] | several | - | - | -
Alanine-Sodium symporter, periplasmatic | L-alanine [periplasm] + Sodium [periplasm] ⇌ L-alanine [cytosol] + Sodium [cytosol] | several | - | - | -
Allantoin diffusion extracellular to periplasm | Allantoin [extracellular space] ⇌ Allantoin [periplasm] | several | - | - | -
Allatoin transport in via proton symport, periplasmatic | Allantoin [periplasm] + H+ [periplasm] ⇌ Allantoin [cytosol] + H+ [cytosol] | several | - | - | -
S-Adenosyl-L-methionine diffusion extracellular to periplasm | S-Adenosyl-L-methionine [extracellular space] ⇌ S-Adenosyl-L-methionine [periplasm] | several | - | - | -
S-adenosyl-L-methionine transport in via proton symport, periplasmatic | S-Adenosyl-L-methionine [periplasm] + H+ [periplasm] → S-Adenosyl-L-methionine [cytosol] + H+ [cytosol] | several | - | - | -
L-arabinose diffusion extracellular to periplasm | L-arabinose [extracellular space] ⇌ L-arabinose [periplasm] | several | - | - | -
L-arabinose transport via ABC system, periplasmatic | L-arabinose [periplasm] + ATP [cytosol] + H2O [cytosol] → ADP [cytosol] + L-arabinose [cytosol] + H+ [cytosol] + phosphate [cytosol] | several | 3.6.3.17 | - | -
Arbutin diffusion extracellular to periplasm | Arbutin [extracellular space] ⇌ Arbutin [periplasm] | several | - | - | -
arbutin transport via PEP:Pyr PTS, periplasmatic | Arbutin [periplasm] + Phosphoenolpyruvate [cytosol] → Arbutin 6-phosphate [cytosol] + Pyruvate [cytosol] | several | - | - | -
L-arginine diffusion extracellular to periplasm | L-arginine [extracellular space] ⇌ L-arginine [periplasm] | several | - | - | -
Y+Lat2 Utilized Transport, periplasmatic | L-arginine [periplasm] + Ornithine [cytosol] ⇌ L-arginine [cytosol] + Ornithine [periplasm] | several | - | - | -
Ornithine diffusion extracellular to periplasm | Ornithine [extracellular space] ⇌ Ornithine [periplasm] | several | - | - | -
L-asparagine diffusion extracellular to periplasm | L-asparagine [extracellular space] ⇌ L-asparagine [periplasm] | several | - | - | -
L-asparagine reversible transport via proton symport, periplasmatic | L-asparagine [periplasm] + H+ [periplasm] ⇌ L-asparagine [cytosol] + H+ [cytosol] | several | - | - | -
L-aspartate diffusion extracellular to periplasm | L-aspartate [extracellular space] ⇌ L-aspartate [periplasm] | several | - | - | -
L-aspartate reversible transport via proton symport, periplasmatic | L-aspartate [periplasm] + H+ [periplasm] ⇌ L-aspartate [cytosol] + H+ [cytosol] | several | - | - | -
Biotin diffusion extracellular to periplasm | Biotin [extracellular space] ⇌ Biotin [periplasm] | several | - | - | -
Biotin transport via ABC system, periplasmatic | ATP [cytosol] + Biotin [periplasm] + H2O [cytosol] → ADP [cytosol] + Biotin [cytosol] + H+ [cytosol] + phosphate [cytosol] | several | - | - | -
butanesulfonate diffusion extracellular to periplasm | butanesulfonate [extracellular space] ⇌ butanesulfonate [periplasm] | several | - | - | -
butanesulfonate transport via ABC system, periplasmatic | ATP [cytosol] + butanesulfonate [periplasm] + H2O [cytosol] → ADP [cytosol] + butanesulfonate [cytosol] + H+ [cytosol] + phosphate [cytosol] | several | - | - | -
butyrate diffusion extracellular to periplasm | Butyrate [extracellular space] ⇌ Butyrate [periplasm] | several | - | - | -
Butyrate Transport via Proton Symport, Reversible, periplasmatic | Butyrate [periplasm] + H+ [periplasm] ⇌ Butyrate [cytosol] + H+ [cytosol] | several | - | - | -
calcium(2+) diffusion extracellular to periplasm | calcium(2+) [extracellular space] ⇌ calcium(2+) [periplasm] | several | 3.6.3.8 | - | -
Calcium transport via proton antiport, irreversible, periplasmatic | calcium(2+) [periplasm] + H+ [cytosol] → calcium(2+) [cytosol] + H+ [periplasm] | several | - | - | -
Cob(I)alamin diffusion extracellular to periplasm | Cob(I)alamin [extracellular space] ⇌ Cob(I)alamin [periplasm] | several | - | - | -
Cob(1)alamin transport via ABC system, periplasmatic | ATP [cytosol] + Cob(I)alamin [periplasm] + H2O [cytosol] → ADP [cytosol] + Cob(I)alamin [cytosol] + H+ [cytosol] + phosphate [cytosol] | several | 3.6.3.33 | - | -
cadmium transport out via ABC system, periplasmatic | ATP [cytosol] + Cadmium [cytosol] + H2O [cytosol] → ADP [cytosol] + Cadmium [periplasm] + H+ [cytosol] + phosphate [cytosol] | several | - | - | -
Cadmium diffusion extracellular to periplasm | Cadmium [extracellular space] ⇌ Cadmium [periplasm] | several | - | - | -
L-cysteinylglycine diffusion extracellular to periplasm | L-cysteinylglycine [extracellular space] ⇌ L-cysteinylglycine [periplasm] | several | - | - | -
L-cysteinylglycine transport via ABC system, periplasmatic | ATP [cytosol] + L-cysteinylglycine [periplasm] + H2O [cytosol] → ADP [cytosol] + L-cysteinylglycine [cytosol] + H+ [cytosol] + phosphate [cytosol] | several | - | - | -
Choline diffusion extracellular to periplasm | Choline [extracellular space] ⇌ Choline [periplasm] | several | - | - | -
choline transport via proton symport, reversible, periplasmatic | Choline [periplasm] + H+ [periplasm] ⇌ Choline [cytosol] + H+ [cytosol] | several | - | - | -
Citrate diffusion extracellular to periplasm | Citrate [extracellular space] ⇌ Citrate [periplasm] | several | - | - | -
citrate transport in via proton symport, periplasmatic | Citrate [periplasm] + H+ [periplasm] → Citrate [cytosol] + H+ [cytosol] | several | - | - | -
Chloride diffusion extracellular to periplasm | Chloride [extracellular space] ⇌ Chloride [periplasm] | several | - | - | -
Chloride/proton antiport, periplasmatic | 2 Chloride [periplasm] + H+ [cytosol] ⇌ 2 Chloride [cytosol] + H+ [periplasm] | several | - | - | -
carbon dioxide diffusion extracellular to periplasm | CO2 [extracellular space] ⇌ CO2 [periplasm] | several | - | - | -
CO2 Transporter via Diffusion, periplasmatic | CO2 [periplasm] ⇌ CO2 [cytosol] | several | - | - | -
Co2+ diffusion extracellular to periplasm | Co2+ [extracellular space] ⇌ Co2+ [periplasm] | several | - | - | -
cobalt transport out via proton antiporter, periplasmatic | Co2+ [periplasm] + H+ [cytosol] ⇌ Co2+ [cytosol] + H+ [periplasm] | several | - | - | -
cytosine diffusion extracellular to periplasm | cytosine [extracellular space] ⇌ cytosine [periplasm] | several | - | - | -
cytosine transport in via proton symport, periplasmatic | cytosine [periplasm] + H+ [periplasm] → cytosine [cytosol] + H+ [cytosol] | several | - | - | -
Cu2+ diffusion extracellular to periplasm | Cu2+ [extracellular space] ⇌ Cu2+ [periplasm] | several | - | - | -
Copper transport via ABC system, periplasmatic | ATP [cytosol] + Cu2+ [periplasm] + H2O [cytosol] → ADP [cytosol] + Cu2+ [cytosol] + H+ [cytosol] + phosphate [cytosol] | several | - | - | -
Copper export via ATPase, periplasmatic | ATP [cytosol] + Cu2+ [cytosol] + H2O [cytosol] → ADP [cytosol] + Cu2+ [periplasm] + H+ [cytosol] + phosphate [cytosol] | several | - | - | -
laurate diffusion extracellular to periplasm | laurate [extracellular space] ⇌ laurate [periplasm] | several | - | - | -
Fatty acid (dodecanoate) transport via facilitated irreversible diffusion, periplasmatic | laurate [periplasm] ⇌ laurate [cytosol] | several | - | - | -
ethanesulfonate diffusion extracellular to periplasm | ethanesulfonate [extracellular space] ⇌ ethanesulfonate [periplasm] | several | - | - | -
ethanesulfonate transport via ABC system, periplasmatic | ATP [cytosol] + ethanesulfonate [periplasm] + H2O [cytosol] → ADP [cytosol] + ethanesulfonate [cytosol] + H+ [cytosol] + phosphate [cytosol] | several | - | - | -
ethanol diffusion extracellular to periplasm | Ethanol [extracellular space] ⇌ Ethanol [periplasm] | several | - | - | -
ethanol reversible transport via proton symport, periplasmatic | Ethanol [periplasm] + H+ [periplasm] ⇌ Ethanol [cytosol] + H+ [cytosol] | several | - | - | -
Fe2+ diffusion extracellular to periplasm | Fe2+ [extracellular space] ⇌ Fe2+ [periplasm] | several | - | - | -
Transport of Iron (Fe2+) , periplasmatic | Fe2+ [periplasm] → Fe2+ [cytosol] | several | - | - | -
Fe3+ diffusion extracellular to periplasm | Fe3+ [extracellular space] ⇌ Fe3+ [periplasm] | several | - | - | -
iron (III) transport via ABC system, periplasmatic | ATP [cytosol] + Fe3+ [periplasm] + H2O [cytosol] → ADP [cytosol] + Fe3+ [cytosol] + H+ [cytosol] + phosphate [cytosol] | several | 3.6.3.30 | - | -
Folate diffusion extracellular to periplasm | Folate [extracellular space] ⇌ Folate [periplasm] | several | - | - | -
FOLt, periplasmatic | Folate [periplasm] + H+ [periplasm] ⇌ Folate [cytosol] + H+ [cytosol] | several | - | - | -
Formate diffusion extracellular to periplasm | Formate [extracellular space] ⇌ Formate [periplasm] | several | - | - | -
formate transport in via proton symport, periplasmatic | Formate [periplasm] + H+ [periplasm] ⇌ Formate [cytosol] + H+ [cytosol] | several | - | - | -
D-Fructose diffusion extracellular to periplasm | D-Fructose [extracellular space] ⇌ D-Fructose [periplasm] | several | - | - | -
D-fructose transport via PEP:Pyr PTS, periplasmatic | D-Fructose [periplasm] + Phosphoenolpyruvate [cytosol] → D-Fructose 1-phosphate [cytosol] + Pyruvate [cytosol] | several | - | - | -
Fumarate diffusion extracellular to periplasm | Fumarate [extracellular space] ⇌ Fumarate [periplasm] | several | - | - | -
fumarate reversible transport via symport, periplasmatic | Fumarate [periplasm] + H+ [periplasm] ⇌ Fumarate [cytosol] + H+ [cytosol] | several | - | - | -
galactitol diffusion extracellular to periplasm | galactitol [extracellular space] ⇌ galactitol [periplasm] | several | - | - | -
Galactitol transport via PEP:Pyr PTS, periplasmatic | galactitol [periplasm] + Phosphoenolpyruvate [cytosol] → Galactitol 1-phosphate [cytosol] + Pyruvate [cytosol] | several | - | - | -
D-Glucosamine diffusion extracellular to periplasm | D-Glucosamine [extracellular space] ⇌ D-Glucosamine [periplasm] | several | - | - | -
D-glucosamine transport via PEP:Pyr PTS, periplasmatic | D-Glucosamine [periplasm] + Phosphoenolpyruvate [cytosol] → D-Glucosamine 6-phosphate [cytosol] + Pyruvate [cytosol] | several | - | - | -
D-glucose diffusion extracellular to periplasm | D-glucose [extracellular space] ⇌ D-glucose [periplasm] | several | - | - | -
D-glucose transport via ABC system, periplasmatic | ATP [cytosol] + D-glucose [periplasm] + H2O [cytosol] → ADP [cytosol] + D-glucose [cytosol] + H+ [cytosol] + phosphate [cytosol] | several | 3.6.3.17 | - | -
D-glucose transport via PEP:Pyr PTS, periplasmatic | D-glucose [periplasm] + Phosphoenolpyruvate [cytosol] → D-Glucose 6-phosphate [cytosol] + Pyruvate [cytosol] | several | - | - | -
L-glutamine diffusion extracellular to periplasm | L-glutamine [extracellular space] ⇌ L-glutamine [periplasm] | several | - | - | -
L-glutamine transport via ABC system, periplasmatic | ATP [cytosol] + L-glutamine [periplasm] + H2O [cytosol] → ADP [cytosol] + L-glutamine [cytosol] + H+ [cytosol] + phosphate [cytosol] | several | 3.6.3.21 | - | -
Glutarate diffusion extracellular to periplasm | Glutarate [extracellular space] ⇌ Glutarate [periplasm] | several | - | - | -
Glutarate transport via proton symport, reversible, periplasmatic | Glutarate [periplasm] + H+ [periplasm] ⇌ Glutarate [cytosol] + H+ [cytosol] | several | - | - | -
L-glutamate diffusion extracellular to periplasm | L-glutamate [extracellular space] ⇌ L-glutamate [periplasm] | several | - | - | -
L-glutamate transport via proton symport, reversible, periplasmatic | L-glutamate [periplasm] + H+ [periplasm] ⇌ L-glutamate [cytosol] + H+ [cytosol] | several | - | - | -
Na+/glutamate symport (reversible), periplasmatic | L-glutamate [periplasm] + Sodium [periplasm] ⇌ L-glutamate [cytosol] + Sodium [cytosol] | several | - | - | -
glycine betaine diffusion extracellular to periplasm | glycine betaine [extracellular space] ⇌ glycine betaine [periplasm] | several | - | - | -
Glycine betaine transport via proton symport, reversible, periplasmatic | glycine betaine [periplasm] + H+ [periplasm] ⇌ glycine betaine [cytosol] + H+ [cytosol] | several | - | - | -
Glycerol 3-phosphate diffusion extracellular to periplasm | Glycerol 3-phosphate [extracellular space] ⇌ Glycerol 3-phosphate [periplasm] | several | - | - | -
sn-Glycerol 3-phosphate transport via ABC system, periplasmatic | ATP [cytosol] + Glycerol 3-phosphate [periplasm] + H2O [cytosol] → ADP [cytosol] + Glycerol 3-phosphate [cytosol] + H+ [cytosol] + phosphate [cytosol] | several | 3.6.3.20 | - | -
Gly-Cys diffusion extracellular to periplasm | Gly-Cys [extracellular space] ⇌ Gly-Cys [periplasm] | several | - | - | -
Gly-Cys ABC transporter, periplasmatic | ATP [cytosol] + Gly-Cys [periplasm] + H2O [cytosol] → ADP [cytosol] + Gly-Cys [cytosol] + H+ [cytosol] + phosphate [cytosol] | several | - | - | -
Water diffusion extracellular to periplasm | H2O [extracellular space] ⇌ H2O [periplasm] | several | - | - | -
H2O Transport via Diffusion, periplasmatic | H2O [periplasm] ⇌ H2O [cytosol] | several | - | - | -
hydrogen transport, periplasmatic | Hydrogen [cytosol] ⇌ Hydrogen [periplasm] | several | - | - | -
Hydrogen diffusion extracellular to periplasm | Hydrogen [extracellular space] ⇌ Hydrogen [periplasm] | several | - | - | -
hexanesulfonate diffusion extracellular to periplasm | hexanesulfonate [extracellular space] ⇌ hexanesulfonate [periplasm] | several | - | - | -
hexanesulfonate transport via ABC system, periplasmatic | ATP [cytosol] + H2O [cytosol] + hexanesulfonate [periplasm] → ADP [cytosol] + H+ [cytosol] + hexanesulfonate [cytosol] + phosphate [cytosol] | several | - | - | -
Mercury (Hg+2) ABC transporter, periplasmatic | ATP [cytosol] + H2O [cytosol] + Hg2+ [cytosol] → ADP [cytosol] + H+ [cytosol] + Hg2+ [periplasm] + phosphate [cytosol] | several | - | - | -
Hg2+ diffusion extracellular to periplasm | Hg2+ [extracellular space] ⇌ Hg2+ [periplasm] | several | - | - | -
proton diffusion extracellular to periplasm | H+ [extracellular space] ⇌ H+ [periplasm] | several | - | - | -
L-isoleucine diffusion extracellular to periplasm | L-isoleucine [extracellular space] ⇌ L-isoleucine [periplasm] | several | - | - | -
L-isoleucine transport via ABC system, periplasmatic | ATP [cytosol] + H2O [cytosol] + L-isoleucine [periplasm] → ADP [cytosol] + H+ [cytosol] + L-isoleucine [cytosol] + phosphate [cytosol] | several | - | - | -
Indole diffusion extracellular to periplasm | Indole [extracellular space] ⇌ Indole [periplasm] | several | - | - | -
Indole transport via proton symport, reversible, periplasmatic | H+ [periplasm] + Indole [periplasm] ⇌ H+ [cytosol] + Indole [cytosol] | several | - | - | -
Isethionic acid diffusion extracellular to periplasm | Isethionic acid [extracellular space] ⇌ Isethionic acid [periplasm] | several | - | - | -
isethionate transport via ABC system, periplasmatic | ATP [cytosol] + H2O [cytosol] + Isethionic acid [periplasm] → ADP [cytosol] + H+ [cytosol] + Isethionic acid [cytosol] + phosphate [cytosol] | several | - | - | -
potassium diffusion extracellular to periplasm | potassium [extracellular space] ⇌ potassium [periplasm] | several | - | - | -
potassium transport via uniport reversible (facilitated diffusion), periplasmatic | potassium [periplasm] ⇌ potassium [cytosol] | several | - | - | -
potassium irreversible transport  via proton symport, periplasmatic | H+ [periplasm] + potassium [periplasm] → H+ [cytosol] + potassium [cytosol] | several | - | - | -
D-lactate diffusion extracellular to periplasm | D-lactate [extracellular space] ⇌ D-lactate [periplasm] | several | - | - | -
D-Lactate Transport via Proton Symport, periplasmatic | H+ [periplasm] + D-lactate [periplasm] ⇌ H+ [cytosol] + D-lactate [cytosol] | several | - | - | -
L-cysteate(1-) diffusion extracellular to periplasm | L-cysteate(1-) [extracellular space] ⇌ L-cysteate(1-) [periplasm] | several | - | - | -
L-cysteate transport via ABC system, periplasmatic | L-cysteate(1-) [periplasm] + ATP [cytosol] + H2O [cytosol] → L-cysteate(1-) [cytosol] + ADP [cytosol] + H+ [cytosol] + phosphate [cytosol] | several | - | - | -
L-leucine diffusion extracellular to periplasm | L-leucine [extracellular space] ⇌ L-leucine [periplasm] | several | - | - | -
L-leucine transport via ABC system, periplasmatic | ATP [cytosol] + H2O [cytosol] + L-leucine [periplasm] → ADP [cytosol] + H+ [cytosol] + L-leucine [cytosol] + phosphate [cytosol] | several | - | - | -
Maltohexaose diffusion extracellular to periplasm | Maltohexaose [extracellular space] ⇌ Maltohexaose [periplasm] | several | - | - | -
maltohexaose transport via ABC system, periplasmatic | ATP [cytosol] + H2O [cytosol] + Maltohexaose [periplasm] → ADP [cytosol] + H+ [cytosol] + Maltohexaose [cytosol] + phosphate [cytosol] | several | - | - | -
maltotriose diffusion extracellular to periplasm | maltotriose [extracellular space] ⇌ maltotriose [periplasm] | several | - | - | -
Maltotriose transport via ABC system, periplasmatic | ATP [cytosol] + H2O [cytosol] + maltotriose [periplasm] → ADP [cytosol] + H+ [cytosol] + maltotriose [cytosol] + phosphate [cytosol] | several | 3.6.3 | - | -
Maltose diffusion extracellular to periplasm | Maltose [extracellular space] ⇌ Maltose [periplasm] | several | - | - | -
maltose transport via ABC system, periplasmatic | ATP [cytosol] + H2O [cytosol] + Maltose [periplasm] → ADP [cytosol] + H+ [cytosol] + Maltose [cytosol] + phosphate [cytosol] | several | 3.6.3.19 | - | -
maltose transport via PEP:Pyr PTS, periplasmatic | Maltose [periplasm] + Phosphoenolpyruvate [cytosol] → Maltose 6-phosphate [cytosol] + Pyruvate [cytosol] | several | - | - | -
(S)-malate(2-) diffusion extracellular to periplasm | L-malate [extracellular space] ⇌ L-malate [periplasm] | several | - | - | -
na1[c]/malate symporter, periplasmatic | L-malate [periplasm] + Sodium [periplasm] ⇌ L-malate [cytosol] + Sodium [cytosol] | several | - | - | -
L-malate reversible transport via proton symport, periplasmatic | H+ [periplasm] + L-malate [periplasm] ⇌ H+ [cytosol] + L-malate [cytosol] | several | - | - | -
D-Mannose diffusion extracellular to periplasm | D-Mannose [extracellular space] ⇌ D-Mannose [periplasm] | several | - | - | -
D-mannose transport via PEP:Pyr PTS, periplasmatic | D-Mannose [periplasm] + Phosphoenolpyruvate [cytosol] → D-Mannose 6-phosphate [cytosol] + Pyruvate [cytosol] | several | - | - | -
L-methionine-R-sulfoxide diffusion extracellular to periplasm | L-methionine-R-sulfoxide [extracellular space] ⇌ L-methionine-R-sulfoxide [periplasm] | several | - | - | -
L-methionine R-oxide transport via ABC system, periplasmatic | ATP [cytosol] + H2O [cytosol] + L-methionine-R-sulfoxide [periplasm] → ADP [cytosol] + H+ [cytosol] + L-methionine-R-sulfoxide [cytosol] + phosphate [cytosol] | several | - | - | -
L-Methionine Sulfoxide diffusion extracellular to periplasm | L-Methionine Sulfoxide [extracellular space] ⇌ L-Methionine Sulfoxide [periplasm] | several | - | - | -
L-methionine S-oxide transport via ABC system, periplasmatic | ATP [cytosol] + H2O [cytosol] + L-Methionine Sulfoxide [periplasm] → ADP [cytosol] + H+ [cytosol] + L-Methionine Sulfoxide [cytosol] + phosphate [cytosol] | several | - | - | -
D-Methionine diffusion extracellular to periplasm | D-Methionine [extracellular space] ⇌ D-Methionine [periplasm] | several | - | - | -
D-methionine transport via ABC system, periplasmatic | ATP [cytosol] + H2O [cytosol] + D-Methionine [periplasm] → ADP [cytosol] + H+ [cytosol] + D-Methionine [cytosol] + phosphate [cytosol] | several | - | - | -
L-methionine diffusion extracellular to periplasm | L-methionine [extracellular space] ⇌ L-methionine [periplasm] | several | - | - | -
L-methionine transport via ABC system, periplasmatic | ATP [cytosol] + H2O [cytosol] + L-methionine [periplasm] → ADP [cytosol] + H+ [cytosol] + L-methionine [cytosol] + phosphate [cytosol] | several | - | - | -
magnesium diffusion extracellular to periplasm | magnesium [extracellular space] ⇌ magnesium [periplasm] | several | - | - | -
magnesium transport via ABC system, periplasmatic | ATP [cytosol] + H2O [cytosol] + magnesium [periplasm] → ADP [cytosol] + H+ [cytosol] + magnesium [cytosol] + phosphate [cytosol] | several | - | - | -
Mn2+ diffusion extracellular to periplasm | Mn2+ [extracellular space] ⇌ Mn2+ [periplasm] | several | - | - | -
manganese transport in via proton symport, periplasmatic | H+ [periplasm] + Mn2+ [periplasm] → H+ [cytosol] + Mn2+ [cytosol] | several | - | - | -
D-Mannitol diffusion extracellular to periplasm | D-Mannitol [extracellular space] ⇌ D-Mannitol [periplasm] | several | - | - | -
mannitol transport via PEP:Pyr PTS, periplasmatic | D-Mannitol [periplasm] + Phosphoenolpyruvate [cytosol] → D-Mannitol 1-phosphate [cytosol] + Pyruvate [cytosol] | several | - | - | -
Molybdate diffusion extracellular to periplasm | Molybdate [extracellular space] ⇌ Molybdate [periplasm] | several | - | - | -
molybdate transport via ABC system, periplasmatic | ATP [cytosol] + H2O [cytosol] + Molybdate [periplasm] → ADP [cytosol] + H+ [cytosol] + Molybdate [cytosol] + phosphate [cytosol] | several | 3.6.3.29 | - | -
3-(n-Morpholino)Propanesulfonic Acid diffusion extracellular to periplasm | 3-(n-Morpholino)Propanesulfonic Acid [extracellular space] ⇌ 3-(n-Morpholino)Propanesulfonic Acid [periplasm] | several | - | - | -
MOPS transport via ABC system, periplasmatic | ATP [cytosol] + H2O [cytosol] + 3-(n-Morpholino)Propanesulfonic Acid [periplasm] → ADP [cytosol] + H+ [cytosol] + 3-(n-Morpholino)Propanesulfonic Acid [cytosol] + phosphate [cytosol] | several | - | - | -
methanesulfonate diffusion extracellular to periplasm | methanesulfonate [extracellular space] ⇌ methanesulfonate [periplasm] | several | - | - | -
methanesulfonate transport via ABC system (periplasm), periplasmatic | ATP [cytosol] + H2O [cytosol] + methanesulfonate [periplasm] → ADP [cytosol] + H+ [cytosol] + methanesulfonate [cytosol] + phosphate [cytosol] | several | - | - | -
Sodium diffusion extracellular to periplasm | Sodium [extracellular space] ⇌ Sodium [periplasm] | several | - | - | -
sodium transport out via proton antiport, periplasmatic | H+ [periplasm] + Sodium [cytosol] → H+ [cytosol] + Sodium [periplasm] | several | - | - | -
Transport of Ammonium ion, periplasmatic | Ammonium [periplasm] ⇌ Ammonium [cytosol] | several | - | - | -
Ammonium diffusion extracellular to periplasm | Ammonium [extracellular space] ⇌ Ammonium [periplasm] | several | - | - | -
nickel diffusion extracellular to periplasm | nickel [extracellular space] ⇌ nickel [periplasm] | several | - | - | -
nickel transport via ABC system, periplasmatic | ATP [cytosol] + H2O [cytosol] + nickel [periplasm] → ADP [cytosol] + H+ [cytosol] + nickel [cytosol] + phosphate [cytosol] | several | - | - | -
O2 transport in via diffusion, periplasmatic | O2 [periplasm] → O2 [cytosol] | several | - | - | -
O2 diffusion extracellular to periplasm | O2 [extracellular space] ⇌ O2 [periplasm] | several | - | - | -
Lead diffusion extracellular to periplasm | Lead [extracellular space] ⇌ Lead [periplasm] | several | - | - | -
Lead (Pb+2) ABC transporter, periplasmatic | ATP [cytosol] + H2O [cytosol] + Lead [cytosol] → ADP [cytosol] + H+ [cytosol] + Lead [periplasm] + phosphate [cytosol] | several | - | - | -
Protoheme diffusion extracellular to periplasm | Protoheme [extracellular space] ⇌ Protoheme [periplasm] | several | - | - | -
Heme transport via ABC system, periplasmatic | ATP [cytosol] + H2O [cytosol] + Protoheme [periplasm] → ADP [cytosol] + H+ [cytosol] + Protoheme [cytosol] + phosphate [cytosol] | several | - | - | -
L-phenylalanine diffusion extracellular to periplasm | L-phenylalanine [extracellular space] ⇌ L-phenylalanine [periplasm] | several | - | - | -
L-phenylalanine reversible transport via proton symport, periplasmatic | H+ [periplasm] + L-phenylalanine [periplasm] ⇌ H+ [cytosol] + L-phenylalanine [cytosol] | several | - | - | -
phosphate transport via ABC system, periplasmatic | ATP [cytosol] + H2O [cytosol] + phosphate [periplasm] → ADP [cytosol] + H+ [cytosol] + 2 phosphate [cytosol] | several | - | - | -
PIt7ir, periplasmatic | 3 Sodium [periplasm] + phosphate [periplasm] → 3 Sodium [cytosol] + phosphate [cytosol] | several | - | - | -
hydrogenphosphate diffusion extracellular to periplasm | phosphate [extracellular space] ⇌ phosphate [periplasm] | several | - | - | -
(R)-Pantothenate diffusion extracellular to periplasm | (R)-Pantothenate [extracellular space] ⇌ (R)-Pantothenate [periplasm] | several | - | - | -
Pantothenate reversible transport via proton symport, periplasmatic | H+ [periplasm] + (R)-Pantothenate [periplasm] ⇌ H+ [cytosol] + (R)-Pantothenate [cytosol] | several | - | - | -
L-proline diffusion extracellular to periplasm | L-proline [extracellular space] ⇌ L-proline [periplasm] | several | - | - | -
Na+/Proline-L Symporter, periplasmatic | Sodium [periplasm] + L-proline [periplasm] → Sodium [cytosol] + L-proline [cytosol] | several | - | - | -
Putrescine diffusion extracellular to periplasm | Putrescine [extracellular space] ⇌ Putrescine [periplasm] | several | - | - | -
Putrescine-ABC transport, periplasmatic | ATP [cytosol] + H2O [cytosol] + Putrescine [periplasm] → ADP [cytosol] + H+ [cytosol] + phosphate [cytosol] + Putrescine [cytosol] | several | 3.6.3.31 | - | -
Pyridoxal diffusion extracellular to periplasm | Pyridoxal [extracellular space] ⇌ Pyridoxal [periplasm] | several | - | - | -
Transport of Pyridoxal , periplasmatic | Pyridoxal [periplasm] ⇌ Pyridoxal [cytosol] | several | - | - | -
Riboflavin diffusion extracellular to periplasm | Riboflavin [extracellular space] ⇌ Riboflavin [periplasm] | several | - | - | -
riboflavin transport in via proton symport reversible, periplasmatic | H+ [periplasm] + Riboflavin [periplasm] ⇌ H+ [cytosol] + Riboflavin [cytosol] | several | - | - | -
Salicin diffusion extracellular to periplasm | Salicin [extracellular space] ⇌ Salicin [periplasm] | several | - | - | -
salicin transport via PEP:Pyr PTS, periplasmatic | Phosphoenolpyruvate [cytosol] + Salicin [periplasm] → Pyruvate [cytosol] + Salicin 6-phosphate [cytosol] | several | - | - | -
D-glucitol diffusion extracellular to periplasm | D-glucitol [extracellular space] ⇌ D-glucitol [periplasm] | several | - | - | -
D sorbitol transport via PEPPyr PTS, periplasmatic | Phosphoenolpyruvate [cytosol] + D-glucitol [periplasm] → Pyruvate [cytosol] + D-Sorbitol 6-phosphate [cytosol] | several | - | - | -
Siroheme diffusion extracellular to periplasm | Siroheme [extracellular space] ⇌ Siroheme [periplasm] | several | - | - | -
Siroheme transport via ABC system, periplasmatic | ATP [cytosol] + H2O [cytosol] + Siroheme [periplasm] → ADP [cytosol] + H+ [cytosol] + phosphate [cytosol] + Siroheme [cytosol] | several | - | - | -
sulfate diffusion extracellular to periplasm | sulfate [extracellular space] ⇌ sulfate [periplasm] | several | - | - | -
sulfate transport in via proton symport, periplasmatic | H+ [periplasm] + sulfate [periplasm] ⇌ H+ [cytosol] + sulfate [cytosol] | several | - | - | -
Spermidine diffusion extracellular to periplasm | Spermidine [extracellular space] ⇌ Spermidine [periplasm] | several | - | - | -
spermidine transport via ABC system, periplasmatic | ATP [cytosol] + H2O [cytosol] + Spermidine [periplasm] → ADP [cytosol] + H+ [cytosol] + phosphate [cytosol] + Spermidine [cytosol] | several | 3.6.3.31 | - | -
Succinate diffusion extracellular to periplasm | Succinate [extracellular space] ⇌ Succinate [periplasm] | several | - | - | -
succinate transport via proton symport, periplasmatic | H+ [periplasm] + Succinate [periplasm] ⇌ H+ [cytosol] + Succinate [cytosol] | several | - | - | -
Sucrose diffusion extracellular to periplasm | Sucrose [extracellular space] ⇌ Sucrose [periplasm] | several | - | - | -
sucrose transport via PEP:Pyr PTS, periplasmatic | Phosphoenolpyruvate [cytosol] + Sucrose [periplasm] → Pyruvate [cytosol] + Sucrose 6-phosphate [cytosol] | several | - | - | -
sulfoacetate diffusion extracellular to periplasm | sulfoacetate [extracellular space] ⇌ sulfoacetate [periplasm] | several | - | - | -
sulfoacetate transport via ABC system, periplasmatic | ATP [cytosol] + H2O [cytosol] + sulfoacetate [periplasm] → ADP [cytosol] + H+ [cytosol] + phosphate [cytosol] + sulfoacetate [cytosol] | several | - | - | -
Taurine diffusion extracellular to periplasm | Taurine [extracellular space] ⇌ Taurine [periplasm] | several | - | - | -
taurine transport via ABC system, periplasmatic | ATP [cytosol] + H2O [cytosol] + Taurine [periplasm] → ADP [cytosol] + H+ [cytosol] + phosphate [cytosol] + Taurine [cytosol] | several | 3.6.3.36 | - | -
Thiamin diffusion extracellular to periplasm | Thiamin [extracellular space] ⇌ Thiamin [periplasm] | several | - | - | -
Thiamine Transport in via Proton Antiport, periplasmatic | H+ [cytosol] + Thiamin [periplasm] ⇌ H+ [periplasm] + Thiamin [cytosol] | several | - | - | -
Thymidine diffusion extracellular to periplasm | Thymidine [extracellular space] ⇌ Thymidine [periplasm] | several | - | - | -
Thymidine Transport in via Proton Symport Reversible, periplasmatic | H+ [periplasm] + Thymidine [periplasm] ⇌ H+ [cytosol] + Thymidine [cytosol] | several | - | - | -
Trehalose diffusion extracellular to periplasm | Trehalose [extracellular space] ⇌ Trehalose [periplasm] | several | - | - | -
trehalose transport via PEP:Pyr PTS, periplasmatic | Phosphoenolpyruvate [cytosol] + Trehalose [periplasm] → Pyruvate [cytosol] + alpha,alpha-Trehalose 6-phosphate [cytosol] | several | 2.7.1.69 | - | -
L-tryptophan diffusion extracellular to periplasm | L-tryptophan [extracellular space] ⇌ L-tryptophan [periplasm] | several | - | - | -
L-tryptophan reversible transport via proton symport, periplasmatic | H+ [periplasm] + L-tryptophan [periplasm] ⇌ H+ [cytosol] + L-tryptophan [cytosol] | several | - | - | -
uracil diffusion extracellular to periplasm | uracil [extracellular space] ⇌ uracil [periplasm] | several | - | - | -
uracil transport in via proton symport, periplasmatic | H+ [periplasm] + uracil [periplasm] → H+ [cytosol] + uracil [cytosol] | several | - | - | -
L-valine diffusion extracellular to periplasm | L-valine [extracellular space] ⇌ L-valine [periplasm] | several | - | - | -
L-valine transport via ABC system, periplasmatic | ATP [cytosol] + H2O [cytosol] + L-valine [periplasm] → ADP [cytosol] + H+ [cytosol] + phosphate [cytosol] + L-valine [cytosol] | several | - | - | -
Xanthine diffusion extracellular to periplasm | Xanthine [extracellular space] ⇌ Xanthine [periplasm] | several | - | - | -
xanthine transport in via proton symport, periplasmatic | H+ [periplasm] + Xanthine [periplasm] ⇌ H+ [cytosol] + Xanthine [cytosol] | several | - | - | -
Zinc diffusion extracellular to periplasm | Zinc [extracellular space] ⇌ Zinc [periplasm] | several | - | - | -
zinc transport via ABC system, periplasmatic | ATP [cytosol] + H2O [cytosol] + Zinc [periplasm] → ADP [cytosol] + H+ [cytosol] + phosphate [cytosol] + Zinc [cytosol] | several | 3.6.3.5 | - | -

Subsystem: Transport, periplasmatic